Base excision repair - Rahnella aquatilis CIP 78.65 = ATCC 33071
KEGG pathway raq03410
Organism: Rahnella aquatilis CIP 78.65 = ATCC 33071 (Prokaryotes > Bacteria > Enterobacteria > Rahnella)
Genes are placed on KEGG's reference pathway by orthology. The organism may not use every step.
Class: Genetic Information Processing > Replication and repair

Base excision repair (BER) is the predominant DNA damage repair pathway for the processing of small base lesions, derived from oxidation and alkylation damages. BER is normally defined as DNA repair initiated by lesion-specific DNA glycosylases and completed by either of the two sub-pathways: short-patch BER where only one nucleotide is replaced and long-patch BER where 2-13 nucleotides are replaced. Each sub-pathway of BER relies on the formation of protein complexes that assemble at the site of the DNA lesion and facilitate repair in a coordinated fashion. This process of complex formation appears to provide an increase in specificity and efficiency to the BER pathway, thereby facilitating the maintenance of genome integrity by preventing the accumulation of highly toxic repair intermediates.

## Genes
Rahaq2_2457: endonuclease III [K10773; EC 3.2.2.-, 4.2.99.18]
Rahaq2_3524: uracil-DNA glycosylase [K03648; EC 3.2.2.27]
Rahaq2_3637: A/G-specific adenine glycosylase [K03575; EC 3.2.2.31]
Rahaq2_4473: formamidopyrimidine-DNA glycosylase Fpg [K10563; EC 3.2.2.23, 4.2.99.18]
Rahaq2_3186: formamidopyrimidine-DNA glycosylase [K05522; EC 3.2.2.-, 4.2.99.18]
Rahaq2_3359: 3-methyladenine DNA glycosylase/8-oxoguanine DNA glycosylase [K01247; EC 3.2.2.21]
Rahaq2_0023: DNA-3-methyladenine glycosylase I [K01246; EC 3.2.2.20]
Rahaq2_2327: 3-methyladenine DNA glycosylase [K01246; EC 3.2.2.20]
Rahaq2_0632: G:T/U mismatch-specific DNA glycosylase [K03649; EC 3.2.2.28]
Rahaq2_2192: exodeoxyribonuclease III [K01142; EC 3.1.11.2]
Rahaq2_1414: apurinic endonuclease APN1 [K01151; EC 3.1.21.2]
Rahaq2_4510: DNA polymerase I [K02335; EC 2.7.7.7]
Rahaq2_0820: single-stranded-DNA-specific exonuclease RecJ [K07462; EC 3.1.-.-]
Rahaq2_1181: DNA ligase, NAD-dependent [K01972; EC 6.5.1.2]
Rahaq2_4488: NAD-dependent DNA ligase [K01972; EC 6.5.1.2]
